One subsystem of Gut microbiome atlas model msp_0165, a genome-scale metabolic model of unclassified Lachnospiraceae (metagenomic species pangenome msp_0165): 8 reactions.
The model file names no subsystems; reactions are grouped by the subsystem or pathway that their identifiers have in BiGG, VMH, KEGG or MetaCyc, so a group may be only a fragment of its pathway.

1. Formate:NADP+ oxidoreductase, EC 1.2.1.43
   NADP + Formate → NADPH + CO2  (cytosol)

2. Hydrogen:(acceptor) oxidoreductase, EC 1.12.98.1
   Coenzyme F420 + H2 → Reduced coenzyme F420  (cytosol)

3. carbon-monoxide,water:ferredoxin oxidoreductase, EC 1.2.7.4
   H2O + CO + Oxidizedferredoxin ⇌ CO2 + 3 H+ + Reducedferredoxin  (cytosol)

4. rxn11858, EC 4.1.3.-
   H2O + Acetyl-CoA + 2-Oxoadipate → CoA + H+ + (R)-(homo)2citrate  (cytosol)

5. rxn11859, EC 4.1.3.-
   H2O + Acetyl-CoA + 2-Oxopimelate → CoA + H+ + (R)-(homo)3citrate  (cytosol)

6. ATP:D-fructose-6-phosphate 1-phosphotransferase, EC 2.7.1.11
   ATP + D-fructose-6-phosphate → ADP + D-fructose-1,6-bisphosphate  (cytosol)

7. D-Fructose-1,6-bisphosphate 1-phosphohydrolase, EC 3.1.3.11
   H2O + D-fructose-1,6-bisphosphate → Phosphate + H+ + D-fructose-6-phosphate  (cytosol)

8. D-Fructose-1,6-bisphosphate D-glyceraldehyde-3-phosphate-lyase, EC 4.1.2.13
   D-fructose-1,6-bisphosphate ⇌ Glycerone-phosphate + Glyceraldehyde3-phosphate  (cytosol)

Subsystem: Methane metabolism